EMBL GEMs Bizionia paragorgiae DSM 23842: Lysine biosynthesis
Organism: Bizionia paragorgiae DSM 23842
4 reactions and 3 genes.
The model file names no subsystems; reactions are grouped by the subsystem or pathway that their identifiers have in BiGG, VMH, KEGG or MetaCyc, so a group may be only a fragment of its pathway.

1. Dihydrodipicolinate reductase (NADH) reversible (DHDPRx_r), EC 1.3.1.26
   2,3-Dihydrodipicolinate + H+ + NADH ⇌ NAD+ + 2,3,4,5-Tetrahydrodipicolinate  (cytosol)
   Genes: WP_092136435.1

2. L-2,3,4,5-tetrahydrodipicolinate N2-acetyltransferase (THPAT), EC 2.3.1.89
   Acetyl-CoA + H2O + 2,3,4,5-Tetrahydrodipicolinate → CoA + N-Acetyl-L-2-amino-6-oxopimelate  (cytosol)
   Genes: WP_092136622.1

3. E N-acetyl-L,L-diaminopimelate aminotransferase (ADAPAT), EC 2.6.1.-
   L-Glutamate + N-Acetyl-L-2-amino-6-oxopimelate ⇌ 2-Oxoglutarate + N6-Acetyl-LL-2,6-diaminoheptanedioate  (cytosol)
   Genes: WP_092131099.1

4. N-acetyl-L,L-diaminopimelate deacetylase (DAPDA), EC 3.5.1.47
   H2O + N6-Acetyl-LL-2,6-diaminoheptanedioate ⇌ LL-2,6-Diaminoheptanedioate + Acetate  (cytosol)